Carnitine biosynthesis in Chrysemys picta bellii

Class: Amine and polyamine biosynthesis. Proteins placed by automatic annotation (unreviewed entries).

Member: trimethyllysine dioxygenase (EC 1.14.11.8). Genes: TMLHE (A0A8C3FDZ8)
  N(6),N(6),N(6)-trimethyl-L-lysine + 2-oxoglutarate + O2 = (3S)-3-hydroxy-N(6),N(6),N(6)-trimethyl-L-lysine + succinate + CO2 [RHEA:14181]
Member: gamma-butyrobetaine dioxygenase (EC 1.14.11.1). Genes: BBOX1 (A0A8C3J278)
  4-(trimethylamino)butanoate + 2-oxoglutarate + O2 = carnitine + succinate + CO2 [RHEA:24028]
